Organism: Pseudoxanthomonas spadix BD-a59, genome GCF_000233915.3 (Gammaproteobacteria); 8 of 9 orthologous groups of one pathway present.

- SecA, Preprotein translocase subunit SecA (COG0653): DSC_RS01865 (WP_014159416.1, 926 aa)
- SecB, Preprotein translocase subunit SecB (COG1952): DSC_RS01070 (WP_014159256.1, 172 aa)
- SecE, Preprotein translocase subunit SecE (COG0690): DSC_RS11785 (WP_014161395.1, 130 aa)
- SecG, Protein translocase subunit SecG (COG1314): DSC_RS05945 (WP_043291019.1, 140 aa)
- SecY, Preprotein translocase subunit SecY (COG0201): DSC_RS11620 (WP_014161362.1, 444 aa)
- Srp, Signal recognition particle GTPase Srp/Ffh (COG0541): DSC_RS05475 (WP_014160145.1, 460 aa)
- FtsY, Signal recognition particle GTPase FtsY (COG0552): DSC_RS05235 (WP_014160095.1, 477 aa)
- YidC, Membrane protein insertase Oxa1/YidC/SpoIIIJ (COG0706): DSC_RS15570 (WP_014162169.1, 588 aa)
Not found in this genome: Oxa1 (COG1422)

Pathway or system: Sec pathway.
